DTTP biosynthesis in Rhodobacter ferrooxidans

Class: Pyrimidine metabolism. Proteins placed by automatic annotation (unreviewed entries).

Member: thymidylate synthase (FAD) (EC 2.1.1.148). Genes: thyX (Rsw2DRAFT_1289, C8RZR1)
  dUMP + (6R)-5,10-methylene-5,6,7,8-tetrahydrofolate + NADPH + H(+) = dTMP + (6S)-5,6,7,8-tetrahydrofolate + NADP(+) [RHEA:29043]
